MapMan bin: Nutrient uptake > phosphorus assimilation > phosphate uptake
Species: Aegilops tauschii
Database: MapMan bin assignment (PLAZA 5.0)
Identifier: 25.3.2
Parent bin: Nutrient uptake > phosphorus assimilation
Child terms with annotated genes: Nutrient uptake > phosphorus assimilation > phosphate uptake > phosphate transporter (PHT1) (15); Nutrient uptake > phosphorus assimilation > phosphate uptake > phosphate transporter (PHO1) (3); Nutrient uptake > phosphorus assimilation > phosphate uptake > phosphate transporter trafficking factor (PHF1) (3)

Nutrient uptake > phosphorus assimilation > phosphate uptake > phosphate transporter (PHT1) (15):
- AET5Gv21143700
- AET4Gv20752600
- AET4Gv20752800
- AET6Gv20603200
- AET4Gv20783400
- AET4Gv20018900
- AET5Gv21066900
- AET7Gv20564300
- AET7Gv20167800
- AET2Gv20076700
- AET2Gv20076600
- AET4Gv20752400
- AET4Gv20752300
- AET5Gv21143500
- AET7Gv20166700

Nutrient uptake > phosphorus assimilation > phosphate uptake > phosphate transporter (PHO1) (3):
AET6Gv20931300, AET6Gv20932200, AET7Gv20571800

Nutrient uptake > phosphorus assimilation > phosphate uptake > phosphate transporter trafficking factor (PHF1) (3):
- AET4Gv20397800
- AET5Gv21032200
- AET7Gv21100300
